A KEGG organism pathway
Organism: Pseudobacter ginsenosidimutans (Prokaryotes > Bacteria > Bacteroidota > Pseudobacter)
Projected from a reference pathway through KEGG orthologs, so not all of it need apply to this organism.

Reaction sequence 1
1. 2-Oxoglutarate + Enzyme N6-(lipoyl)lysine => [Dihydrolipoyllysine-residue succinyltransferase] S-succinyldihydrolipoyllysine. 2-Oxoglutarate + Thiamin diphosphate <=> 3-Carboxy-1-hydroxypropyl-ThPP + CO2 (R00621, EC 1.2.4.2). Catalysed by 2-oxoglutarate dehydrogenase E1 component: FSB84_01110. Then: 3-Carboxy-1-hydroxypropyl-ThPP + Enzyme N6-(lipoyl)lysine <=> [Dihydrolipoyllysine-residue succinyltransferase] S-succinyldihydrolipoyllysine + Thiamin diphosphate (R03316, EC 1.2.4.2). Catalysed by 2-oxoglutarate dehydrogenase E1 component: FSB84_01110. Alternatively: 2-Oxoglutarate + Enzyme N6-(lipoyl)lysine <=> [Dihydrolipoyllysine-residue succinyltransferase] S-succinyldihydrolipoyllysine + CO2 (R01700, EC 1.2.4.2). Catalysed by 2-oxoglutarate dehydrogenase E1 component: FSB84_01110.
2. [Dihydrolipoyllysine-residue succinyltransferase] S-succinyldihydrolipoyllysine <=> Succinyl-CoA + Enzyme N6-(dihydrolipoyl)lysine. Succinyl-CoA + Enzyme N6-(dihydrolipoyl)lysine <=> CoA + [Dihydrolipoyllysine-residue succinyltransferase] S-succinyldihydrolipoyllysine (R02570, EC 2.3.1.61). Catalysed by 2-oxoglutarate dehydrogenase E2 component (dihydrolipoamide succinyltransferase): odhB (FSB84_01105), FSB84_28305.
3. Enzyme N6-(dihydrolipoyl)lysine <=> Enzyme N6-(lipoyl)lysine. Enzyme N6-(dihydrolipoyl)lysine + NAD+ <=> Enzyme N6-(lipoyl)lysine + NADH + H+ (R07618, EC 1.8.1.4). Catalysed by dihydrolipoyl dehydrogenase: lpdA (FSB84_08420), lpdA (FSB84_28210).
Alternative to steps 1-2: 2-Oxoglutarate <=> Succinyl-CoA. 2 Reduced ferredoxin + Succinyl-CoA + CO2 + 2 H+ <=> 2 Oxidized ferredoxin + 2-Oxoglutarate + CoA (R01197, EC 1.2.7.11, 1.2.7.3). Catalysed by 2-oxoglutarate/2-oxoacid ferredoxin oxidoreductase subunit alpha: FSB84_05045; 2-oxoglutarate/2-oxoacid ferredoxin oxidoreductase subunit beta: FSB84_05765.
4. Succinyl-CoA <=> Succinate. ATP + Succinate + CoA <=> ADP + Orthophosphate + Succinyl-CoA (R00405, EC 6.2.1.5). Catalysed by succinyl-CoA synthetase alpha subunit: sucD (FSB84_01375); succinyl-CoA synthetase beta subunit: sucC (FSB84_18000).
5. Succinate <=> Fumarate. Quinone + Succinate <=> Hydroquinone + Fumarate (R02164, EC 1.3.5.1). Catalysed by succinate dehydrogenase flavoprotein subunit: FSB84_19325; succinate dehydrogenase iron-sulfur subunit: FSB84_19330.
6. Fumarate <=> (S)-Malate. (S)-Malate <=> Fumarate + H2O (R01082, EC 4.2.1.2). Catalysed by fumarate hydratase, class II: fumC (FSB84_03845).
7. (S)-Malate => Oxaloacetate. (S)-Malate + NAD+ <=> Oxaloacetate + NADH + H+ (R00342, EC 1.1.1.37). Catalysed by malate dehydrogenase: mdh (FSB84_13370). Alternatively: (S)-Malate + Quinone <=> Oxaloacetate + Hydroquinone (R00361, EC 1.1.5.4). Catalysed by malate dehydrogenase (quinone): mqo (FSB84_10625).

Reaction sequence 2
1. Oxaloacetate + Acetyl-CoA <=> Citrate. Citrate + CoA <=> Acetyl-CoA + H2O + Oxaloacetate (R00351, EC 2.3.3.1). Catalysed by citrate synthase: FSB84_11480.
2. Citrate <=> Isocitrate. Citrate <=> cis-Aconitate + H2O (R01325, EC 4.2.1.3). Catalysed by aconitate hydratase: FSB84_13620. Then: Isocitrate <=> cis-Aconitate + H2O (R01900, EC 4.2.1.3). Catalysed by aconitate hydratase: FSB84_13620. Alternatively: Citrate <=> Isocitrate (R01324, EC 4.2.1.3). Catalysed by aconitate hydratase: FSB84_13620.
3. Isocitrate => 2-Oxoglutarate. Isocitrate + NADP+ <=> Oxalosuccinate + NADPH + H+ (R01899, EC 1.1.1.42). Catalysed by isocitrate dehydrogenase: FSB84_04130, FSB84_13715. Then: Oxalosuccinate <=> 2-Oxoglutarate + CO2 (R00268, EC 1.1.1.42). Catalysed by isocitrate dehydrogenase: FSB84_04130, FSB84_13715. Alternatively: Isocitrate + NADP+ <=> 2-Oxoglutarate + CO2 + NADPH + H+ (R00267, EC 1.1.1.42). Catalysed by isocitrate dehydrogenase: FSB84_04130, FSB84_13715.

Reaction sequence 3
1. Pyruvate + Thiamin diphosphate => 2-(alpha-Hydroxyethyl)thiamine diphosphate. Pyruvate + Thiamin diphosphate <=> 2-(alpha-Hydroxyethyl)thiamine diphosphate + CO2 (R00014, EC 1.2.4.1). Catalysed by pyruvate dehydrogenase E1 component subunit alpha: pdhA (FSB84_23770); pyruvate dehydrogenase E1 component subunit beta: FSB84_21630.
2. 2-(alpha-Hydroxyethyl)thiamine diphosphate + Enzyme N6-(lipoyl)lysine <=> [Dihydrolipoyllysine-residue acetyltransferase] S-acetyldihydrolipoyllysine + Thiamin diphosphate (R03270, EC 1.2.4.1). Catalysed by pyruvate dehydrogenase E1 component subunit alpha: pdhA; pyruvate dehydrogenase E1 component subunit beta: FSB84_21630.
3. [Dihydrolipoyllysine-residue acetyltransferase] S-acetyldihydrolipoyllysine <=> Acetyl-CoA + Enzyme N6-(dihydrolipoyl)lysine. Acetyl-CoA + Enzyme N6-(dihydrolipoyl)lysine <=> CoA + [Dihydrolipoyllysine-residue acetyltransferase] S-acetyldihydrolipoyllysine (R02569, EC 2.3.1.12). Catalysed by pyruvate dehydrogenase E2 component (dihydrolipoyllysine-residue acetyltransferase): FSB84_11230.
Alternative to steps 1-3: Pyruvate => Acetyl-CoA. Pyruvate + CoA + NAD+ <=> Acetyl-CoA + CO2 + NADH + H+ (R00209, EC 1.2.1.104). Catalysed by pyruvate dehydrogenase E1 component subunit alpha: pdhA; pyruvate dehydrogenase E1 component subunit beta: FSB84_21630; dihydrolipoyl dehydrogenase: lpdA; pyruvate dehydrogenase E2 component (dihydrolipoyllysine-residue acetyltransferase): FSB84_11230. Alternatively: 2 Reduced ferredoxin + Acetyl-CoA + CO2 + 2 H+ <=> 2 Oxidized ferredoxin + Pyruvate + CoA (R01196, EC 1.2.7.11). Catalysed by 2-oxoglutarate/2-oxoacid ferredoxin oxidoreductase subunit alpha: FSB84_05045; 2-oxoglutarate/2-oxoacid ferredoxin oxidoreductase subunit beta: FSB84_05765.
4. Enzyme N6-(dihydrolipoyl)lysine <=> Enzyme N6-(lipoyl)lysine. Reaction R07618 (lpdA), as in step 3 of reaction sequence 1.

Further reactions
Oxaloacetate => Phosphoenolpyruvate. ATP + Oxaloacetate <=> ADP + Phosphoenolpyruvate + CO2 (R00341, EC 4.1.1.49). Catalysed by phosphoenolpyruvate carboxykinase (ATP): pckA (FSB84_11405).

Name of this pathway: Citrate cycle (TCA cycle) - Pseudobacter ginsenosidimutans
KEGG pathway pgo00020
Class: Metabolism > Carbohydrate metabolism

Modules complete in this genome
Citrate cycle, first carbon oxidation, oxaloacetate => 2-oxoglutarate (M00010)
Citrate cycle, second carbon oxidation, 2-oxoglutarate => oxaloacetate (M00011)
Gluconeogenesis, oxaloacetate => fructose-6P (M00003)
Pyruvate oxidation, pyruvate => acetyl-CoA (M00307)
